A KEGG organism pathway
Organism: Rubripirellula lacrimiformis (Prokaryotes > Bacteria > Planctomycetota > Rubripirellula)
Derived from the reference map by orthology, which does not show that the pathway is active here.
Only part of this genome's gene assignments is listed here.

[Reaction sequence 1]
(1) GTP => Formamidopyrimidine nucleoside triphosphate. GTP + H2O <=> Formamidopyrimidine nucleoside triphosphate (R00428, EC 3.5.4.16). Catalysed by GTP cyclohydrolase IA: folE (K227x_56450).
(2) Formamidopyrimidine nucleoside triphosphate => 2,5-Diaminopyrimidine nucleoside triphosphate. Formamidopyrimidine nucleoside triphosphate + H2O <=> 2,5-Diaminopyrimidine nucleoside triphosphate + Formate (R05046, EC 3.5.4.16). Catalysed by GTP cyclohydrolase IA: folE.
(3) 2,5-Diaminopyrimidine nucleoside triphosphate <=> 2,5-Diamino-6-(5'-triphosphoryl-3',4'-trihydroxy-2'-oxopentyl)-amino-4-oxopyrimidine (R05048, EC 3.5.4.16). Catalysed by GTP cyclohydrolase IA: folE.
(4) 2,5-Diamino-6-(5'-triphosphoryl-3',4'-trihydroxy-2'-oxopentyl)-amino-4-oxopyrimidine => 7,8-Dihydroneopterin 3'-triphosphate. 7,8-Dihydroneopterin 3'-triphosphate + H2O <=> 2,5-Diamino-6-(5'-triphosphoryl-3',4'-trihydroxy-2'-oxopentyl)-amino-4-oxopyrimidine (R04639, EC 3.5.4.16). Catalysed by GTP cyclohydrolase IA: folE.
(5) 7,8-Dihydroneopterin 3'-triphosphate => 6-Carboxy-5,6,7,8-tetrahydropterin. 7,8-Dihydroneopterin 3'-triphosphate + H2O <=> 6-Carboxy-5,6,7,8-tetrahydropterin + Acetaldehyde + Triphosphate (R09959, EC 4.1.2.50). Catalysed by 6-pyruvoyltetrahydropterin/6-carboxytetrahydropterin synthase: queD_1 (K227x_20360), queD_2 (K227x_40010).
(6) 6-Carboxy-5,6,7,8-tetrahydropterin => 7-Carboxy-7-carbaguanine. 6-Carboxy-5,6,7,8-tetrahydropterin <=> 7-Carboxy-7-carbaguanine + Ammonia (R10002, EC 4.3.99.3). Catalysed by 7-carboxy-7-deazaguanine synthase: queE (K227x_41660).
(7) 7-Carboxy-7-carbaguanine => 7-Cyano-7-carbaguanine. 2 ATP + Ammonia + 7-Carboxy-7-carbaguanine <=> 2 AMP + 2 Diphosphate + 7-Cyano-7-carbaguanine (R09978, EC 6.3.4.20). Catalysed by 7-cyano-7-deazaguanine synthase: queC_1 (K227x_08850), queC_2 (K227x_37350).
(8) 7-Cyano-7-carbaguanine => 7-Aminomethyl-7-carbaguanine. 7-Aminomethyl-7-carbaguanine + 2 NADP+ <=> 7-Cyano-7-carbaguanine + 2 NADPH + 2 H+ (R07605, EC 1.7.1.13). Catalysed by 7-cyano-7-deazaguanine reductase: queF (K227x_41650).

[Reaction sequence 2]
(1) GTP => (8S)-3',8-Cyclo-7,8-dihydroguanosine 5'-triphosphate. GTP + S-Adenosyl-L-methionine + Reduced acceptor <=> (8S)-3',8-Cyclo-7,8-dihydroguanosine 5'-triphosphate + 5'-Deoxyadenosine + L-Methionine + Acceptor (R09394, EC 4.1.99.22). Catalysed by GTP 3',8-cyclase: moaA (K227x_47590).
(2) (8S)-3',8-Cyclo-7,8-dihydroguanosine 5'-triphosphate => Precursor Z. (8S)-3',8-Cyclo-7,8-dihydroguanosine 5'-triphosphate + H2O <=> Precursor Z + Diphosphate (R11372, EC 4.6.1.17). Catalysed by cyclic pyranopterin monophosphate synthase: moaC (K227x_18120).
(3) Precursor Z => Molybdopterin. Precursor Z + 2 Thiocarboxy-[sulfur-carrier protein] <=> Molybdopterin + 2 Sulfur-carrier protein (R09395, EC 2.8.1.12). Catalysed by molybdopterin synthase catalytic subunit: moaE (K227x_56480).
(4) Molybdopterin => Adenylated molybdopterin. ATP + Molybdopterin <=> Diphosphate + Adenylated molybdopterin (R09726, EC 2.7.7.75). Catalysed by molybdopterin adenylyltransferase: mog (K227x_19470).
(5) Adenylated molybdopterin => Molybdoenzyme molybdenum cofactor. Adenylated molybdopterin + Molybdate <=> Molybdoenzyme molybdenum cofactor + AMP + H2O (R09735, EC 2.10.1.1). Catalysed by molybdopterin molybdotransferase: moeA (K227x_06530).

[Reaction sequence 3 (genes listed for only part of it)]
(1) GTP => Formamidopyrimidine nucleoside triphosphate. Reaction R00428 (folE), as in step 1 of reaction sequence 1.
(2) Formamidopyrimidine nucleoside triphosphate => 2,5-Diaminopyrimidine nucleoside triphosphate. Reaction R05046 (folE), as in step 2 of reaction sequence 1.
(3) 2,5-Diaminopyrimidine nucleoside triphosphate => 2,5-Diamino-6-(5'-triphosphoryl-3',4'-trihydroxy-2'-oxopentyl)-amino-4-oxopyrimidine. Reaction R05048 (folE), as in step 3 of reaction sequence 1.
(4) 2,5-Diamino-6-(5'-triphosphoryl-3',4'-trihydroxy-2'-oxopentyl)-amino-4-oxopyrimidine => 7,8-Dihydroneopterin 3'-triphosphate. Reaction R04639 (folE), as in step 4 of reaction sequence 1.
(5) 7,8-Dihydroneopterin 3'-triphosphate => Dihydroneopterin phosphate. Reaction R04638.
(6) Dihydroneopterin phosphate => 7,8-Dihydroneopterin. Reaction R04621.
  Alternative to steps 5-6: 7,8-Dihydroneopterin 3'-triphosphate => 7,8-Dihydroneopterin. 7,8-Dihydroneopterin 3'-triphosphate + 3 H2O <=> 7,8-Dihydroneopterin + 3 Orthophosphate (R04620, EC 3.1.3.1). Catalysed by alkaline phosphatase D: phoD_1 (K227x_07350), phoD_2 (K227x_21710), phoD_3 (K227x_56720).
(7) 7,8-Dihydroneopterin => 6-(Hydroxymethyl)-7,8-dihydropterin. 7,8-Dihydroneopterin <=> Glycolaldehyde + 6-(Hydroxymethyl)-7,8-dihydropterin (R03504, EC 4.1.2.25). Catalysed by dihydroneopterin aldolase / 2-amino-4-hydroxy-6-hydroxymethyldihydropteridine diphosphokinase: folK (K227x_52620).
(8) 6-(Hydroxymethyl)-7,8-dihydropterin => 6-Hydroxymethyl-7,8-dihydropterin diphosphate. ATP + 6-(Hydroxymethyl)-7,8-dihydropterin <=> AMP + 6-Hydroxymethyl-7,8-dihydropterin diphosphate (R03503, EC 2.7.6.3). Catalysed by dihydroneopterin aldolase / 2-amino-4-hydroxy-6-hydroxymethyldihydropteridine diphosphokinase: folK.
(9) From the product of step 7: 6-(Hydroxymethyl)-7,8-dihydropterin => Dihydropteroate. 6-(Hydroxymethyl)-7,8-dihydropterin + 4-Aminobenzoate <=> Dihydropteroate + H2O (R03066, EC 2.5.1.15). Catalysed by dihydropteroate synthase: folP (K227x_18420).
(10) From the product of step 8: 6-Hydroxymethyl-7,8-dihydropterin diphosphate => Dihydropteroate. 6-Hydroxymethyl-7,8-dihydropterin diphosphate + 4-Aminobenzoate <=> Diphosphate + Dihydropteroate (R03067, EC 2.5.1.15). Catalysed by dihydropteroate synthase: folP.
(11) Dihydropteroate => Dihydrofolate. Reaction R02237.
(12) Dihydrofolate <=> Tetrahydrofolate. Tetrahydrofolate + NAD+ <=> Dihydrofolate + NADH + H+ (R00936, EC 1.5.1.3). Catalysed by dihydrofolate reductase: dhfrIII (K227x_12550). Alternatively: Tetrahydrofolate + NADP+ <=> Dihydrofolate + NADPH + H+ (R00939, EC 1.5.1.3). Catalysed by dihydrofolate reductase: dhfrIII.

[Further reactions]
  GTP => 2,5-Diamino-6-(5-phospho-D-ribosylamino)pyrimidin-4(3H)-one. GTP + 4 H2O <=> Formate + 2,5-Diamino-6-(5-phospho-D-ribosylamino)pyrimidin-4(3H)-one + 2 Orthophosphate (R00425, EC 3.5.4.25). Catalysed by 3,4-dihydroxy 2-butanone 4-phosphate synthase / GTP cyclohydrolase II: ribBA (K227x_63040).
  7,8-Dihydroneopterin 3'-triphosphate => 6-Pyruvoyltetrahydropterin. 7,8-Dihydroneopterin 3'-triphosphate <=> 6-Pyruvoyltetrahydropterin + Triphosphate (R04286, EC 4.2.3.12). Catalysed by 6-pyruvoyltetrahydropterin/6-carboxytetrahydropterin synthase: queD_1, queD_2.
  Dihydrofolate <=> Folate. Dihydrofolate + NAD+ <=> Folate + NADH + H+ (R02235, EC 1.5.1.3). Catalysed by dihydrofolate reductase: dhfrIII.
  Folate => Tetrahydrofolate. Tetrahydrofolate + 2 NAD+ <=> Folate + 2 NADH + 2 H+ (R00937, EC 1.5.1.3). Catalysed by dihydrofolate reductase: dhfrIII.
  Folate => Tetrahydrofolate. Tetrahydrofolate + 2 NADP+ <=> Folate + 2 NADPH + 2 H+ (R00940, EC 1.5.1.3). Catalysed by dihydrofolate reductase: dhfrIII.
  Dihydrofolate <=> Folate. Dihydrofolate + NADP+ <=> Folate + NADPH + H+ (R02236, EC 1.5.1.3). Catalysed by dihydrofolate reductase: dhfrIII.
  7,8-Dihydrobiopterin => Tetrahydrobiopterin. Tetrahydrobiopterin + NADP+ <=> 7,8-Dihydrobiopterin + NADPH + H+ (R11765, EC 1.5.1.3, 1.5.1.33). Catalysed by dihydrofolate reductase: dhfrIII; pteridine reductase: gdhB_1 (K227x_54200).
  Chorismate => 4-Amino-4-deoxychorismate. Chorismate + L-Glutamine <=> 4-Amino-4-deoxychorismate + L-Glutamate (R01716, EC 2.6.1.85). Catalysed by para-aminobenzoate synthetase component I: pabB (K227x_50180).
  Biopterin => Tetrahydrobiopterin. Tetrahydrobiopterin + 2 NADP+ <=> Biopterin + 2 NADPH + 2 H+ (R01812, EC 1.5.1.33). Catalysed by pteridine reductase: gdhB_1.
  5,6,7,8-Tetrahydromethanopterin => Tetrahydrosarcinapterin. ATP + 5,6,7,8-Tetrahydromethanopterin + L-Glutamate <=> ADP + Orthophosphate + Tetrahydrosarcinapterin (R09594, EC 6.3.2.33). Catalysed by tetrahydromethanopterin:alpha-L-glutamate ligase: rimK_2 (K227x_27850).
  Biopterin => 7,8-Dihydrobiopterin. 7,8-Dihydrobiopterin + NADP+ <=> Biopterin + NADPH + H+ (R12644, EC 1.5.1.33). Catalysed by pteridine reductase: gdhB_1.

The pathway described above: Folate biosynthesis - Rubripirellula lacrimiformis
KEGG pathway rlc00790
Class: Metabolism > Metabolism of cofactors and vitamins

[Modules complete in this genome]
  Molybdenum cofactor biosynthesis, GTP => molybdenum cofactor (M00880)
  PreQ1 biosynthesis, GTP => 7-Aminomethyl-7-deazaguanine (M00988)
